MapMan bin: Chromatin organisation > nucleosome remodeling > ALC1 chromatin remodeling complex > ATPase component ALC1
Species: Erigeron canadensis
Database: MapMan bin assignment (PLAZA 5.0)
Identifier: 12.4.5.1
Parent bin: Chromatin organisation > nucleosome remodeling > ALC1 chromatin remodeling complex

Genes assigned to this bin (1):
- ECA236G2937
